RNA biosynthesis > transcriptional regulation > plant-specific transcription factor (ALOG)
Oryza sativa Japonica Group, MapMan bin assignment (MapMan store resource 541)

Identifier: 15.5.48
Parent bin: RNA biosynthesis > transcriptional regulation

Genes assigned to this bin (14):
- LOC9266624 (protein G1-like5)
- LOC107276238 (protein G1-like)
- LOC_Os08g09660
- LOC4338491 (protein G1-like9)
- LOC107278610 (protein G1-like7)
- LOC_Os08g14970
- LOC4331099 (protein G1-like6)
- LOC4336401 (protein G1-like4)
- LOC4330024 (protein G1-like3)
- LOC4328416 (protein G1-like1)
- LOC_Os01g54180
- LOC4341811 (protein G1-like2)
- LOC107278201 (protein G1-like8)
- LOC_Os05g27120
